Phytohormone action > gibberellin > modification and degradation
Spirodela polyrhiza, MapMan bin assignment (MapMan store resource 545)

Identifier: 11.6.3
Parent bin: Phytohormone action > gibberellin
Child terms with annotated genes: Phytohormone action > gibberellin > modification and degradation > gibberellin-A12 hydration enzyme (GAS2) (2); Phytohormone action > gibberellin > modification and degradation > gibberellin 2-oxidase (Ga2-Ox) (3)

Phytohormone action > gibberellin > modification and degradation > gibberellin-A12 hydration enzyme (GAS2) (2):
- spipo17g0041600
- spipo0g0102200

Phytohormone action > gibberellin > modification and degradation > gibberellin 2-oxidase (Ga2-Ox) (3):
- spipo18g0032800
- spipo22g0027700
- spipo3g0076600
